Organism: Burkholderia thailandensis E264. Proteins placed by automatic annotation (unreviewed entries).

Sub-pathway: glutaryl-CoA from L-lysine
Step 6 of 6: dihydrolipoyllysine-residue succinyltransferase (EC 2.3.1.61). Genes: sucB (BTH_I2555, Q2SVH7)
  N(6)-[(R)-dihydrolipoyl]-L-lysyl-[protein] + succinyl-CoA = N(6)-[(R)-S(8)-succinyldihydrolipoyl]-L-lysyl-[protein] + CoA [RHEA:15213]

Pathway: L-lysine degradation via saccharopine pathway (amino-acid degradation) in Burkholderia thailandensis E264.
